Organism: Streptococcus cuniculi. Proteins placed by automatic annotation (unreviewed entries).

Sub-pathway: AMP from ADP
Step 1 of 1: adenylate kinase (EC 2.7.4.3). Genes: adk (BU202_09670, A0A1Q8E5K0)
  AMP + ATP = 2 ADP [RHEA:12973]

Sub-pathway: AMP from adenine
Step 1 of 1: adenine phosphoribosyltransferase (EC 2.4.2.7). Genes: apt (BU202_00395, A0A1Q8EAG6)
  AMP + diphosphate = 5-phospho-alpha-D-ribose 1-diphosphate + adenine [RHEA:16609]

Pathway: AMP biosynthesis via salvage pathway (purine metabolism) in Streptococcus cuniculi.
